Organism: Photobacterium chitinilyticum. Proteins placed by automatic annotation (unreviewed entries).

Sub-pathway: glycolate from 2-phosphoglycolate
Step 1 of 1: phosphoglycolate phosphatase (EC 3.1.3.18). Genes: EDI28_17575 (A0A444JMY9)
  2-phosphoglycolate + H2O = glycolate + phosphate [RHEA:14369]

Pathway: glycolate biosynthesis (organic acid metabolism) in Photobacterium chitinilyticum.
